# Acarbose and validamycin biosynthesis - Bernardetia litoralis
KEGG pathway fli00525
Organism: Bernardetia litoralis (Prokaryotes > Bacteria > Bacteroidota > Bernardetia)
The steps and any description are KEGG's general ones. This genome's genes are matched to them by orthology.
Class: Metabolism > Biosynthesis of other secondary metabolites

Reactions:
  D-Glucose 1-phosphate => dTDP-glucose. dTTP + D-Glucose 1-phosphate <=> Diphosphate + dTDP-glucose (R02328, EC 2.7.7.24). Catalysed by glucose-1-phosphate thymidylyltransferase: Fleli_1205, Fleli_1431, Fleli_1965.
  dTDP-glucose => dTDP-4-oxo-6-deoxy-D-glucose. dTDP-glucose <=> dTDP-4-oxo-6-deoxy-D-glucose + H2O (R06513, EC 4.2.1.46). Catalysed by dTDP-glucose 4,6-dehydratase: Fleli_1624, Fleli_3322.

Compounds on the reference map, across all species:
D-Glucose 1-phosphate; dTDP-glucose; dTDP-4-amino-4,6-dideoxy-D-glucose; Acarbose; dTDP-4-oxo-6-deoxy-D-glucose; Validamycin A; 2-epi-5-epi-Valiolone; 2-epi-5-epi-Valiolone 7-phosphate; 5-epi-Valiolone 7-phosphate; 5-epi-Valiolone; 2-Keto-5-epi-valiolone; Valienone; Valienone 7-phosphate; Salbostatin; Cetoniacytone A; Validoxylamine A; alpha-D-Sedoheptulopyranose 7-phosphate; Acarbose 7IV-phosphate; 5-epi-Valiolol 7-phosphate; 1-epi-Valienol 7-phosphate; 1,7-Diphospho-1-epi-valienol; NDP-1-epi-valienol 7-phosphate; dTDP-acarviose-7-phosphate; 1-epi-Valienol 1-phosphate; NDP-1-epi-valienol; Salbostatin 6'-phosphate; Validamine 7-phosphate; Validone 7-phosphate; Validoxylamine A 7'-phosphate; 2-Amino-5-epi-valiolone; 2-Aminovalienone; Cetoniacytone B; Validamycin B; Valienol 1-phosphate; GDP-valienol; Valienol 7-phosphate

Related pathways:
  Pentose phosphate pathway; Amino sugar and nucleotide sugar metabolism
